XMP biosynthesis via de novo pathway in Lacticaseibacillus thailandensis DSM 22698 = JCM 13996

Class: Purine metabolism. Proteins placed by automatic annotation (unreviewed entries).

Sub-pathway: XMP from IMP
Step 1 of 1: IMP dehydrogenase (EC 1.1.1.205). Genes: guaB (FD19_GL001216, A0A0R2C6S4)
  IMP + NAD(+) + H2O = XMP + NADH + H(+) [RHEA:11708]
